L-methionine biosynthesis via salvage pathway in Ectothiorhodospira marina

Class: Amino-acid biosynthesis. Proteins placed by automatic annotation (unreviewed entries).

Sub-pathway: L-methionine from S-methyl-5-thio-alpha-D-ribose 1-phosphate
Step 1 of 6: S-methyl-5-thioribose-1-phosphate isomerase (EC 5.3.1.23). Genes: mtnA (SAMN05444515_101504, A0A1H7GHX7)
  5-(methylsulfanyl)-alpha-D-ribose 1-phosphate = 5-(methylsulfanyl)-D-ribulose 1-phosphate [RHEA:19989]
  5-deoxy-alpha-D-ribose 1-phosphate = 5-deoxy-D-ribulose 1-phosphate [RHEA:61296]
Step 2 of 6: methylthioribulose 1-phosphate dehydratase (EC 4.2.1.109). Genes: mtnB (SAMN05444515_11319, A0A1H7P189)
  5-(methylsulfanyl)-D-ribulose 1-phosphate = 5-methylsulfanyl-2,3-dioxopentyl phosphate + H2O [RHEA:15549]
Step 3 of 6: acireductone synthase (EC 3.1.3.77). Genes: mtnC (SAMN05444515_11320, A0A1H7P1H1)
  5-methylsulfanyl-2,3-dioxopentyl phosphate + H2O = 1,2-dihydroxy-5-(methylsulfanyl)pent-1-en-3-one + phosphate [RHEA:21700]
